One subsystem of Mitsuaria_sp__H24L5A_SEED_model (LuisSoares/MMinte), a genome-scale metabolic model of Mitsuaria sp. H24L5A: 16 reactions and 23 genes.
The model file names no subsystems; reactions are grouped by the subsystem or pathway that their identifiers have in BiGG, VMH, KEGG or MetaCyc, so a group may be only a fragment of its pathway.

1. (2S,3S)-3-hydroxy-2-methylbutanoyl-CoA:NAD+ oxidoreductase, EC 1.1.1.178, 1.1.1.35
   NAD + 2-methyl-3-hydroxy-butyryl-CoA <=> NADH + H+ + 2-Methylacetoacetyl-CoA  (cytosol_0)
   Genes: ((fig|557855.3.peg.1104 or fig|557855.3.peg.3667 or fig|557855.3.peg.2746) and fig|557855.3.peg.1442) or (fig|557855.3.peg.1104 or fig|557855.3.peg.3667 or fig|557855.3.peg.2746)

2. acetyl CoA propanoyl CoA 2 C acetyltransferase, EC 2.3.1.16, 2.3.1.9
   Acetyl-CoA + Propionyl-CoA <=> CoA + 2-Methylacetoacetyl-CoA  (cytosol_0)
   Genes: fig|557855.3.peg.3668 or fig|557855.3.peg.1103 or fig|557855.3.peg.1821

3. S 3 Hydroxy 3 methylglutaryl CoA hydro lyase trans 3 methylglutaconyl CoA forming, EC 4.2.1.18
   HMG-CoA <=> H2O + 3-Methylglutaconyl-CoA  (cytosol_0)
   Genes: (fig|557855.3.peg.2379 or fig|557855.3.peg.1593) or (fig|557855.3.peg.2379 or fig|557855.3.peg.1593)

4. 3-Methylcrotonoyl-CoA:carbon-dioxide ligase (ADP-forming), EC 6.4.1.4
   ATP + H2CO3 + Dimethylacryloyl-CoA <=> ADP + Phosphate + H+ + 3-Methylglutaconyl-CoA  (cytosol_0)
   Genes: fig|557855.3.peg.2384 or (fig|557855.3.peg.2376 and unknown gene)

5. L-Isoleucine:2-oxoglutarate aminotransferase, EC 2.6.1.42
   2-Oxoglutarate + L-Isoleucine <=> L-Glutamate + 3MOP  (cytosol_0)
   Genes: fig|557855.3.peg.1658

6. L-Valine:2-oxoglutarate aminotransferase, EC 2.6.1.42, 2.6.1.6
   2-Oxoglutarate + L-Valine <=> L-Glutamate + 3-Methyl-2-oxobutanoate  (cytosol_0)
   Genes: fig|557855.3.peg.1658

7. L-Leucine:2-oxoglutarate aminotransferase, EC 2.6.1.42, 2.6.1.6, 2.6.1.67
   2-Oxoglutarate + L-Leucine <=> L-Glutamate + 4MOP  (cytosol_0)
   Genes: fig|557855.3.peg.1658

8. L-leucine:NAD+ oxidoreductase(deaminating), EC 1.4.1.9
   H2O + NAD + L-Leucine <=> NADH + NH3 + H+ + 4MOP  (cytosol_0)
   Genes: fig|557855.3.peg.2559

9. L-Valine:NAD+ oxidoreductase(deaminating), EC 1.4.1.-, 1.4.1.23, 1.4.1.9
   H2O + NAD + L-Valine <=> NADH + NH3 + H+ + 3-Methyl-2-oxobutanoate  (cytosol_0)
   Genes: fig|557855.3.peg.2559

10. (S)-3-Hydroxyisobutyryl-CoA hydro-lyase, EC 4.2.1.17
   H2O + Methacrylyl-CoA <=> (S)-3-Hydroxyisobutyryl-CoA  (cytosol_0)
   Genes: fig|557855.3.peg.1442 or (fig|557855.3.peg.186 or fig|557855.3.peg.3571 or fig|557855.3.peg.1104 or fig|557855.3.peg.58 or fig|557855.3.peg.5019 or fig|557855.3.peg.3390 or fig|557855.3.peg.3667)

11. (S)-3-Hydroxyisobutyryl-CoA hydrolase, EC 3.1.2.4
   H2O + (S)-3-Hydroxyisobutyryl-CoA => CoA + H+ + 3-Hydroxyisobutyrate  (cytosol_0)
   Genes: fig|557855.3.peg.1443 or fig|557855.3.peg.1443

12. (2S,3S)-3-Hydroxy-2-methylbutanoyl-CoA hydro-liase, EC 4.2.1.17
   2-methyl-3-hydroxy-butyryl-CoA <=> H2O + Tiglyl-CoA  (cytosol_0)
   Genes: (fig|557855.3.peg.186 or fig|557855.3.peg.3571 or fig|557855.3.peg.1104 or fig|557855.3.peg.58 or fig|557855.3.peg.5019 or fig|557855.3.peg.3390 or fig|557855.3.peg.3667) or fig|557855.3.peg.1442

13. Methylmalonyl CoA epimerase, EC 5.1.99.1
   L-methylmalonyl-CoA <=> D-methylmalonyl-CoA  (cytosol_0)
   Genes: fig|557855.3.peg.1518

14. 3-Methylbutanoyl-CoA:(acceptor) 2,3-oxidoreductase, EC 1.3.8.4, 1.3.99.10, 1.3.99.3
   FADH2 + Dimethylacryloyl-CoA => FAD + H+ + Isovaleryl-CoA  (cytosol_0)
   Genes: fig|557855.3.peg.710

15. L-Alanine:3-oxopropanoate aminotransferase, EC 2.6.1.18
   L-Alanine + 3-Oxo-2-methylpropanoate <=> Pyruvate + L-3-Amino-isobutyrate  (cytosol_0)
   Genes: fig|557855.3.peg.637

16. Methylmalonyl CoA CoA carbonylmutase, EC 5.4.99.2
   L-methylmalonyl-CoA <=> Succinyl-CoA  (cytosol_0)
   Genes: fig|557855.3.peg.2369

Genes: fig|557855.3.peg.1443, fig|557855.3.peg.1104, fig|557855.3.peg.3667, fig|557855.3.peg.2746, fig|557855.3.peg.1442, fig|557855.3.peg.2379, fig|557855.3.peg.1593, fig|557855.3.peg.1658, fig|557855.3.peg.2559, fig|557855.3.peg.186, fig|557855.3.peg.3571, fig|557855.3.peg.58, fig|557855.3.peg.5019, fig|557855.3.peg.3390, fig|557855.3.peg.1518, fig|557855.3.peg.710, fig|557855.3.peg.637, fig|557855.3.peg.2369, fig|557855.3.peg.2384, fig|557855.3.peg.2376, fig|557855.3.peg.3668, fig|557855.3.peg.1103, fig|557855.3.peg.1821

Subsystem: Valine, leucine and isoleucine degradation